Organism: Pedobacter roseus. Proteins placed by automatic annotation (unreviewed entries).

Member: molybdopterin adenylyltransferase (EC 2.7.7.75). Genes: H9L23_13805 (A0A7G9QA54)
  molybdopterin + ATP + H(+) = adenylyl-molybdopterin + diphosphate [RHEA:31331]
Member: molybdopterin molybdotransferase (EC 2.10.1.1). Genes: H9L23_13775 (A0A7G9QA48)
  adenylyl-molybdopterin + molybdate = Mo-molybdopterin + AMP + H(+) [RHEA:35047]
Member: GTP 3',8-cyclase (EC 4.1.99.22). Genes: moaA (H9L23_13770, A0A7G9QA47)
  GTP + AH2 + S-adenosyl-L-methionine = (8S)-3',8-cyclo-7,8-dihydroguanosine 5'-triphosphate + 5'-deoxyadenosine + L-methionine + A + H(+) [RHEA:49576]

Pathway: molybdopterin biosynthesis (cofactor biosynthesis) in Pedobacter roseus.
